Organism: Ascochyta rabiei. Proteins placed by automatic annotation (unreviewed entries).

Sub-pathway: (S)-allantoin from urate
Step 1 of 3: factor independent urate hydroxylase (EC 1.7.3.3). Genes: ST47_g474 (A0A163M5W1)
  urate + O2 + H2O = 5-hydroxyisourate + H2O2 [RHEA:21368]

Pathway: urate degradation (purine metabolism) in Ascochyta rabiei.
